One subsystem of EMBL GEMs Chamaesiphon minutus PCC 6605, a genome-scale metabolic model of Chamaesiphon minutus PCC 6605: 3 reactions and 1 gene.
The model file names no subsystems; reactions are grouped by the subsystem or pathway that their identifiers have in BiGG, VMH, KEGG or MetaCyc, so a group may be only a fragment of its pathway.

reaction | equation | compartment | EC | gene rule | PMID
Cyanate transport via proton symport | Cyanate [extracellular space] + H+ [extracellular space] -> Cyanate [cytosol] + H+ [cytosol] | several | - | - | -
3-hydroxycinnamic acid transport via proton symport, reversible | 3-hydroxycinnamic acid [extracellular space] + H+ [extracellular space] <-> 3-hydroxycinnamic acid [cytosol] + H+ [cytosol] | several | - | WP_015159898.1 | -
3-(3-hydroxyphenyl)propionate transport via proton symport, reversible | 3-(3-hydroxy-phenyl)propionate [extracellular space] + H+ [extracellular space] <-> 3-(3-hydroxy-phenyl)propionate [cytosol] + H+ [cytosol] | several | - | WP_015159898.1 | -

Subsystem: Putative Transporters